D-glycero-D-manno-heptose 7-phosphate biosynthesis in Roseivirga ehrenbergii

Class: Carbohydrate biosynthesis. Proteins placed by automatic annotation (unreviewed entries).

Sub-pathway: D-glycero-alpha-D-manno-heptose 7-phosphate and D-glycero-beta-D-manno-heptose 7-phosphate from sedoheptulose 7-phosphate
Step 1 of 1: D-sedoheptulose-7-phosphate isomerase (EC 5.3.1.28). Genes: gmhA (MB14_13015, A0A150XS83)
  2 D-sedoheptulose 7-phosphate = D-glycero-alpha-D-manno-heptose 7-phosphate + D-glycero-beta-D-manno-heptose 7-phosphate [RHEA:27489]
